Pathway: Mismatch repair - Streptomyces vinaceusdrappus
KEGG pathway svq03430
Organism: Streptomyces vinaceusdrappus (Prokaryotes > Bacteria > Actinomycetota > Streptomyces)
Genes are placed on KEGG's reference pathway by orthology. The organism may not use every step.
Only part of this genome's gene assignments is listed here.
Class: Genetic Information Processing > Replication and repair

Genes:
ligA (N6Q81_24510): DNA ligase (NAD+) [K01972; EC 6.5.1.2]
dnaE (N6Q81_09835): DNA polymerase III subunit alpha [K02337; EC 2.7.7.7]
dnaN (N6Q81_17570): DNA polymerase III subunit beta [K02338; EC 2.7.7.7]
xseA (N6Q81_22690): exodeoxyribonuclease VII large subunit [K03601; EC 3.1.11.6]
N6Q81_23165: ATP-dependent helicase [K03657; EC 5.6.2.4]
